# Chromatin organisation > post-translational histone modification > PRC1 bifunctional histone ubiquitination and methylation reader complex > associated factors > methylation reader (Alfin)

Organism: Panicum hallii
Source: MapMan bin assignment (PLAZA 5.0)

Genes assigned to this bin (13):
- Pahal.1G272200
- Pahal.2G084300
- Pahal.2G443200
- Pahal.3G058500
- Pahal.3G131300
- Pahal.3G276400
- Pahal.3G308000
- Pahal.3G308100
- Pahal.5G064000
- Pahal.5G482200
- Pahal.7G164000
- Pahal.8G069100
- Pahal.9G033500

Identifier: 12.3.6.2.2
Parent bin: Chromatin organisation > post-translational histone modification > PRC1 bifunctional histone ubiquitination and methylation reader complex > associated factors
